A KEGG organism pathway
Organism: Rhodobacteraceae bacterium SC52 (Prokaryotes > Bacteria > Alphaproteobacteria > unclassified Paracoccaceae)
The steps and any description are KEGG's general ones. This genome's genes are matched to them by orthology.
Only part of this genome's gene assignments is listed here.

## Reactions
  L-Tyrosine <=> 3-(4-Hydroxyphenyl)pyruvate. L-Tyrosine + 2-Oxoglutarate <=> 3-(4-Hydroxyphenyl)pyruvate + L-Glutamate (R00734, EC 2.6.1.1, 2.6.1.57, 2.6.1.9). Catalysed by aspartate aminotransferase: G5B39_08440; histidinol-phosphate aminotransferase: G5B39_00450, G5B39_01265; aromatic-amino-acid transaminase: G5B39_13910.
  3-Fumarylpyruvate => Pyruvate + Fumarate. 3-Fumarylpyruvate + H2O <=> Fumarate + Pyruvate (R01085, EC 3.7.1.20). Catalysed by fumarylpyruvate hydrolase: G5B39_15825.
  Succinate semialdehyde => Succinate. Succinate semialdehyde + NAD+ + H2O <=> Succinate + NADH + H+ (R00713, EC 1.2.1.16). Catalysed by succinate-semialdehyde dehydrogenase / glutarate-semialdehyde dehydrogenase: G5B39_15490, G5B39_15930, G5B39_17175.
  Succinate semialdehyde => Succinate. Succinate semialdehyde + NADP+ + H2O <=> Succinate + NADPH + H+ (R00714, EC 1.2.1.16, 1.2.1.79). Catalysed by succinate-semialdehyde dehydrogenase / glutarate-semialdehyde dehydrogenase: G5B39_15490, G5B39_15930, G5B39_17175.
  3,4-Dihydroxyphenylethyleneglycol <=> 3,4-Dihydroxymandelaldehyde. 3,4-Dihydroxyphenylethyleneglycol + NAD+ <=> 3,4-Dihydroxymandelaldehyde + NADH + H+ (R04880, EC 1.1.1.1). Catalysed by S-(hydroxymethyl)glutathione dehydrogenase / alcohol dehydrogenase: G5B39_02040.

The pathway described above: Tyrosine metabolism - Rhodobacteraceae bacterium SC52
KEGG pathway faq00350
Class: Metabolism > Amino acid metabolism
